EMBL GEMs Desulfocarbo indianensis SCBM: Nucleotide Salvage Pathway
Organism: Desulfocarbo indianensis SCBM
85 reactions and 53 genes.
The model file names no subsystems; reactions are grouped by the subsystem or pathway that their identifiers have in BiGG, VMH, KEGG or MetaCyc, so a group may be only a fragment of its pathway.

1. Adenylate kinase, EC 2.7.4.3
   AMP + ATP <=> 2 ADP  (cytosol)
   Genes: WP_049677079.1

2. Adentylate kinase (GTP), EC 2.7.4.4
   AMP + GTP <=> ADP + GDP  (cytosol)
   Genes: WP_049676673.1 or WP_049677079.1

3. Adenylate cyclase, EC 4.6.1.1
   ATP => CAMP + Diphosphate  (cytosol)
   Genes: WP_049674233.1 or WP_053111522.1 or WP_082205365.1 or WP_082205441.1

4. 3',5'-cyclic-nucleotide phosphodiesterase, EC 3.1.4.53
   CAMP + H2O => AMP + H+  (cytosol)
   Genes: WP_049674460.1

5. ATP amine hydrolysis (spontaneous), EC 3.5.4.18
   ATP + H+ + H2O => ITP + Ammonium  (cytosol)
   Genes: none (spontaneous)

6. Adentylate kinase (ITP)
   AMP + ITP <=> ADP + IDP  (cytosol)
   Genes: WP_049677079.1

7. Nucleoside triphosphate pyrophosphorylase (itp), EC 3.6.1.8
   H2O + ITP => H+ + IMP + Diphosphate  (cytosol)
   Genes: WP_049673954.1

8. 5'-nucleotidase (IMP), EC 3.1.3.5
   H2O + IMP => Inosine + Phosphate  (cytosol)
   Genes: WP_049674064.1

9. Purine-nucleoside phosphorylase (Inosine), EC 2.4.2.15
   Inosine + Phosphate <=> Hypoxanthine + Alpha-D-Ribose 1-phosphate  (cytosol)
   Genes: WP_049673141.1

10. Hypoxanthine dehydrogenase, EC 1.17.1.4
   H2O + Hypoxanthine + NAD+ => H+ + NADH + Xanthine  (cytosol)
   Genes: WP_049674939.1 or WP_049675398.1 or WP_049675679.1

11. Purine-nucleoside phosphorylase (Xanthosine), EC 2.4.2.1
   Phosphate + Xanthosine <=> Alpha-D-Ribose 1-phosphate + Xanthine  (cytosol)
   Genes: WP_049673141.1

12. Purine-nucleoside phosphorylase (Adenosine), EC 2.4.2.1
   Adenosine + Phosphate <=> Adenine + Alpha-D-Ribose 1-phosphate  (cytosol)
   Genes: WP_049673141.1

13. Adenine deaminase, EC 3.5.4.2
   Adenine + H+ + H2O => Hypoxanthine + Ammonium  (cytosol)
   Genes: WP_049673900.1 or WP_049674737.1 or WP_049675213.1

14. Hypoxanthine phosphoribosyltransferase (Hypoxanthine), EC 2.4.2.8
   Hypoxanthine + 5-Phospho-alpha-D-ribose 1-diphosphate => IMP + Diphosphate  (cytosol)
   Genes: WP_049677167.1

15. Purine-nucleoside phosphorylase (Deoxyinosine), EC 2.4.2.4
   Deoxyinosine + Phosphate <=> 2-Deoxy-D-ribose 1-phosphate + Hypoxanthine  (cytosol)
   Genes: WP_049673141.1

16. Purine-nucleoside phosphorylase (Deoxyadenosine), EC 2.4.2.1
   Deoxyadenosine + Phosphate <=> 2-Deoxy-D-ribose 1-phosphate + Adenine  (cytosol)
   Genes: WP_049673141.1

17. Purine-nucleoside phosphorylase (Deoxyguanosine), EC 2.4.2.4
   Deoxyguanosine + Phosphate <=> 2-Deoxy-D-ribose 1-phosphate + Guanine  (cytosol)
   Genes: WP_049673141.1

18. Guanine deaminase, EC 3.5.4.3
   Guanine + H+ + H2O => Ammonium + Xanthine  (cytosol)
   Genes: WP_049675094.1 or WP_049675370.1

19. Xanthine dehydrogenase, EC 1.17.1.4
   H2O + NAD+ + Xanthine => H+ + NADH + Urate  (cytosol)
   Genes: WP_049674939.1 or WP_049675398.1 or WP_049675679.1

20. Guanine phosphoribosyltransferase, EC 2.4.2.8
   Guanine + 5-Phospho-alpha-D-ribose 1-diphosphate => GMP + Diphosphate  (cytosol)
   Genes: WP_049677167.1

21. Guanylate kinase (GMP:ATP), EC 2.7.4.8
   ATP + GMP <=> ADP + GDP  (cytosol)
   Genes: WP_049676673.1

22. 5'-nucleotidase (GMP), EC 3.1.3.5
   GMP + H2O => Guanosine + Phosphate  (cytosol)
   Genes: WP_049674064.1

23. Purine-nucleoside phosphorylase (Guanosine), EC 2.4.2.15
   Guanosine + Phosphate <=> Guanine + Alpha-D-Ribose 1-phosphate  (cytosol)
   Genes: WP_049673141.1

24. Pyrimidine-nucleoside phosphorylase (uracil), EC 2.4.2.3
   Phosphate + Uridine <=> Alpha-D-Ribose 1-phosphate + Uracil  (cytosol)

25. Uracil phosphoribosyltransferase, EC 2.4.2.9
   5-Phospho-alpha-D-ribose 1-diphosphate + Uracil => Diphosphate + UMP  (cytosol)
   Genes: WP_049675199.1 or WP_053111467.1

26. 5'-nucleotidase (UMP), EC 3.1.3.5
   H2O + UMP => Phosphate + Uridine  (cytosol)
   Genes: WP_049674064.1

27. UMP kinase, EC 2.7.4.4
   ATP + UMP <=> ADP + UDP  (cytosol)
   Genes: WP_049676051.1 or WP_049677055.1

28. Cytosine deaminase, EC 3.5.4.1
   Cytosine + H+ + H2O => Ammonium + Uracil  (cytosol)
   Genes: WP_053111386.1

29. Cytidylate kinase (CMP), EC 2.7.4.25
   ATP + CMP <=> ADP + CDP  (cytosol)
   Genes: WP_049676051.1 or WP_049677055.1

30. Nucleoside-diphosphate kinase (ATP:CDP), EC 2.7.4.6
   ATP + CDP <=> ADP + CTP  (cytosol)
   Genes: WP_049674324.1

31. Nucleoside triphosphate pyrophosphorylase (ctp), EC 3.6.1.8
   CTP + H2O => CMP + H+ + Diphosphate  (cytosol)
   Genes: WP_049675171.1 or WP_049676251.1

32. Ribonucleoside triphosphate reductase  CTP, EC 1.17.4.2
   CTP + Reduced thioredoxin => DCTP + H2O + Oxidized thioredoxin  (cytosol)
   Genes: WP_049674424.1

33. Nucleoside-diphosphate kinase (ATP:dCDP), EC 2.7.4.6
   ATP + DCDP <=> ADP + DCTP  (cytosol)
   Genes: WP_049674324.1

34. Nucleoside triphosphate pyrophosphorylase (dctp), EC 3.6.1.65
   DCTP + H2O => DCMP + H+ + Diphosphate  (cytosol)
   Genes: WP_049675171.1 or WP_049676251.1

35. Cytidylate kinase (dCMP), EC 2.7.4.25
   ATP + DCMP <=> ADP + DCDP  (cytosol)
   Genes: WP_049676051.1 or WP_049677055.1

36. 5'-nucleotidase (dCMP), EC 3.1.3.89
   DCMP + H2O => Deoxycytidine + Phosphate  (cytosol)
   Genes: WP_049674064.1

37. Pyruvate kinase(4), EC 2.7.1.40
   CDP + H+ + Phosphoenolpyruvate => CTP + Pyruvate  (cytosol)
   Genes: WP_049676280.1

38. Ribonucleoside-diphosphate reductase (CDP), EC 1.17.4.1
   CDP + Reduced thioredoxin => DCDP + H2O + Oxidized thioredoxin  (cytosol)
   Genes: WP_049673112.1 or WP_049674617.1

39. Diguanylate cyclase
   2 GTP => 2 Diphosphate + Cyclic diguanosine monophosphate  (cytosol)
   Genes: WP_049673492.1 or WP_049673637.1 or WP_049674990.1 or WP_049675619.1 or WP_049675757.1 or WP_049676597.1 or WP_049676979.1 or WP_053111415.1 or WP_053111512.1 or WP_082204929.1 or WP_082205606.1 or WP_082205634.1

40. GTP amine hydrolysis (spontaneous)
   GTP + H+ + H2O => Ammonium + XTP  (cytosol)
   Genes: none (spontaneous)

41. Nucleoside triphosphate pyrophosphorylase (xtp), EC 3.6.1.66
   H2O + XTP => H+ + Diphosphate + Xanthosine 5'-phosphate  (cytosol)
   Genes: WP_049673954.1

42. 5'-nucleotidase (XMP), EC 3.1.3.5
   H2O + Xanthosine 5'-phosphate => Phosphate + Xanthosine  (cytosol)
   Genes: WP_049674064.1

43. Guanylate cyclase, EC 4.6.1.2
   GTP => 3',5'-Cyclic GMP + Diphosphate  (cytosol)
   Genes: WP_049674233.1 or WP_082205441.1

44. 3',5'-cyclic-nucleotide phosphodiesterase, EC 3.1.4.35
   3',5'-Cyclic GMP + H2O => GMP + H+  (cytosol)
   Genes: WP_049674460.1

45. Linear diguanylate phosphodiesterase
   H2O + 5-Phosphoguanylyl(3->5)guanosine => 2 GMP + H+  (cytosol)

46. Nucleoside-diphosphate kinase (ATP:GDP), EC 2.7.4.6
   ATP + GDP <=> ADP + GTP  (cytosol)
   Genes: WP_049674324.1

47. Nucleoside-diphosphate kinase (ATP:UDP), EC 2.7.4.6
   ATP + UDP <=> ADP + UTP  (cytosol)
   Genes: WP_049674324.1

48. Nucleoside triphosphate pyrophosphorylase (utp), EC 3.6.1.8
   H2O + UTP => H+ + Diphosphate + UMP  (cytosol)
   Genes: WP_049675171.1

49. Ribonucleoside triphosphate reductase  UTP, EC 1.17.4.2
   Reduced thioredoxin + UTP => DUTP + H2O + Oxidized thioredoxin  (cytosol)
   Genes: WP_049674424.1

50. DUTP diphosphatase, EC 3.6.1.23
   DUTP + H2O => DUMP + H+ + Diphosphate  (cytosol)
   Genes: WP_049674606.1 or WP_049675171.1

51. 5'-nucleotidase (dUMP), EC 3.1.3.89
   DUMP + H2O => Deoxyuridine + Phosphate  (cytosol)
   Genes: WP_049674064.1

52. Deoxyuridine kinase (ATP:Deoxyuridine), EC 2.7.1.21
   ATP + Deoxyuridine => ADP + DUMP + H+  (cytosol)
   Genes: WP_082205447.1

53. Thymidylate synthase, EC 2.1.1.45
   DUMP + 5,10-Methylenetetrahydrofolate => 7,8-Dihydrofolate + DTMP  (cytosol)
   Genes: WP_049676311.1 or WP_082204921.1

54. DTMP kinase, EC 2.7.4.9
   ATP + DTMP <=> ADP + DTDP  (cytosol)
   Genes: WP_049673181.1

55. Nucleoside-diphosphate kinase (ATP:dTDP), EC 2.7.4.6
   ATP + DTDP <=> ADP + DTTP  (cytosol)
   Genes: WP_049674324.1

56. Nucleoside triphosphate pyrophosphorylase (dttp), EC 3.6.1.19
   DTTP + H2O => DTMP + H+ + Diphosphate  (cytosol)
   Genes: WP_049675171.1

57. 5'-nucleotidase (dTMP), EC 3.1.3.89
   DTMP + H2O => Phosphate + Thymidine  (cytosol)
   Genes: WP_049674064.1

58. Thymidine kinase (ATP:thymidine), EC 2.7.1.21
   ATP + Thymidine => ADP + DTMP + H+  (cytosol)
   Genes: WP_082205447.1

59. Uridylate kinase (dUMP), EC 2.7.4.9
   ATP + DUMP <=> ADP + DUDP  (cytosol)
   Genes: WP_049677055.1

60. Nucleoside-diphosphate kinase (ATP:dUDP), EC 2.7.4.6
   ATP + DUDP <=> ADP + DUTP  (cytosol)
   Genes: WP_049674324.1

61. Nicotinate-nucleotide adenylyltransferase, EC 2.7.7.18
   ATP + H+ + Nicotinate D-ribonucleotide <=> Deamino-NAD+ + Diphosphate  (cytosol)
   Genes: WP_049675297.1

62. 5'-nucleotidase (CMP), EC 3.1.3.91
   CMP + H2O => Cytidine + Phosphate  (cytosol)
   Genes: WP_049674064.1

63. 5'-nucleotidase (AMP), EC 3.1.3.5
   AMP + H2O => Adenosine + Phosphate  (cytosol)
   Genes: WP_049674064.1

64. Adenosine kinase, EC 2.7.1.74
   Adenosine + ATP => ADP + AMP + H+  (cytosol)
   Genes: WP_049673774.1 or WP_049677079.1

65. Nucleoside triphosphate pyrophosphorylase (gtp), EC 3.6.1.8
   GTP + H2O => GMP + H+ + Diphosphate  (cytosol)
   Genes: WP_049675171.1 or WP_049676266.1

66. Nucleoside triphosphate pyrophosphorylase (atp), EC 3.6.1.8
   ATP + H2O => AMP + H+ + Diphosphate  (cytosol)
   Genes: WP_049675171.1

67. Pyruvate kinase(2), EC 2.7.1.40
   H+ + Phosphoenolpyruvate + UDP => Pyruvate + UTP  (cytosol)
   Genes: WP_049676280.1

68. Pyruvate kinase(3), EC 2.7.1.40
   GDP + H+ + Phosphoenolpyruvate => GTP + Pyruvate  (cytosol)
   Genes: WP_049676280.1

69. Ribonucleoside-diphosphate reductase (ADP), EC 1.17.4.1
   ADP + Reduced thioredoxin => DADP + H2O + Oxidized thioredoxin  (cytosol)
   Genes: WP_049673112.1 or WP_049674617.1

70. Deoxyadenylate kinase, EC 2.7.4.3
   ATP + DAMP <=> ADP + DADP  (cytosol)
   Genes: WP_049677079.1 or WP_082204877.1

71. Nucleoside-diphosphate kinase (ATP:dADP), EC 2.7.4.6
   ATP + DADP <=> ADP + DATP  (cytosol)
   Genes: WP_049674324.1

72. DATP amine hydrolysis (spontaneous)
   DATP + H+ + H2O => DITP + Ammonium  (cytosol)
   Genes: none (spontaneous)

73. Nucleoside triphosphate pyrophosphorylase (ditp), EC 3.6.1.66
   DITP + H2O => DIMP + H+ + Diphosphate  (cytosol)
   Genes: WP_049673954.1

74. 5'-nucleotidase (dIMP)
   DIMP + H2O => Deoxyinosine + Phosphate  (cytosol)
   Genes: WP_049674064.1

75. Nucleoside triphosphate pyrophosphorylase (datp), EC 3.6.1.19
   DATP + H2O => DAMP + H+ + Diphosphate  (cytosol)
   Genes: WP_049675171.1

76. 5'-nucleotidase (dAMP), EC 3.1.3.89
   DAMP + H2O => Deoxyadenosine + Phosphate  (cytosol)
   Genes: WP_049674064.1

77. Ribonucleoside-diphosphate reductase (GDP), EC 1.17.4.1
   GDP + Reduced thioredoxin => DGDP + H2O + Oxidized thioredoxin  (cytosol)
   Genes: WP_049673112.1 or WP_049674617.1

78. Deoxyguanylate kinase (dGMP:ATP), EC 2.7.4.8
   ATP + DGMP <=> ADP + DGDP  (cytosol)
   Genes: WP_049676673.1

79. Nucleoside-diphosphate kinase (ATP:dGDP), EC 2.7.4.6
   ATP + DGDP <=> ADP + DGTP  (cytosol)
   Genes: WP_049674324.1

80. Nucleoside triphosphate pyrophosphorylase (dgtp), EC 3.6.1.19
   DGTP + H2O => DGMP + H+ + Diphosphate  (cytosol)
   Genes: WP_049675171.1 or WP_049676266.1

81. 5'-nucleotidase (dGMP), EC 3.1.3.89
   DGMP + H2O => Deoxyguanosine + Phosphate  (cytosol)
   Genes: WP_049674064.1

82. Nucleoside triphosphate tripolyhydrolase, EC 3.1.5.1
   DGTP + H2O => Deoxyguanosine + Inorganic triphosphate  (cytosol)
   Genes: WP_049676303.1

83. Ribonucleoside-diphosphate reductase (UDP), EC 1.17.4.1
   Reduced thioredoxin + UDP => DUDP + H2O + Oxidized thioredoxin  (cytosol)
   Genes: WP_049673112.1 or WP_049674617.1

84. Ribonucleoside triphosphate reductase  ATP, EC 1.17.4.2
   ATP + Reduced thioredoxin => DATP + H2O + Oxidized thioredoxin  (cytosol)
   Genes: WP_049674424.1

85. Ribonucleoside triphosphate reductase  GTP, EC 1.17.4.2
   GTP + Reduced thioredoxin => DGTP + H2O + Oxidized thioredoxin  (cytosol)
   Genes: WP_049674424.1